TRNA-queuosine biosynthesis in Mariprofundus micogutta

Class: tRNA modification. Proteins placed by automatic annotation (unreviewed entries).

Member: preQ1 synthase (EC 1.7.1.13). Genes: queF (MMIC_P1964, A0A1L8CPX2)
  7-aminomethyl-7-carbaguanine + 2 NADP(+) = 7-cyano-7-carbaguanine + 2 NADPH + 3 H(+) [RHEA:13409]
Member: tRNA-guanosine(34) preQ1 transglycosylase (EC 2.4.2.29). Genes: tgt (MMIC_P0048, A0A1L8CJS7)
  7-aminomethyl-7-carbaguanine + guanosine(34) in tRNA = 7-aminomethyl-7-carbaguanosine(34) in tRNA + guanine [RHEA:24104]
Member: S-adenosylmethionine:tRNA ribosyltransferase-isomerase (EC 2.4.99.17). Genes: queA (MMIC_P0190, A0A1L8CK18)
  7-aminomethyl-7-carbaguanosine(34) in tRNA + S-adenosyl-L-methionine = epoxyqueuosine(34) in tRNA + adenine + L-methionine + 2 H(+) [RHEA:32155]
